Pyrroloquinoline quinone biosynthesis in Pseudomonas floridensis

Class: Cofactor biosynthesis. Proteins placed by automatic annotation (unreviewed entries).

Member: pyrroloquinoline-quinone synthase (EC 1.3.3.11). Genes: pqqC (BZK31_01450, A0A1X0NC13)
  6-(2-amino-2-carboxyethyl)-7,8-dioxo-1,2,3,4,7,8-hexahydroquinoline-2,4-dicarboxylate + 3 O2 = pyrroloquinoline quinone + 2 H2O2 + 2 H2O + H(+) [RHEA:10692]
Member: PqqA peptide cyclase (EC 1.21.98.4). Genes: pqqE (BZK31_01460, A0A1X0NC26)
  [PQQ precursor protein] + S-adenosyl-L-methionine = E-Y cross-linked-[PQQ precursor protein] + 5'-deoxyadenosine + L-methionine + H(+) [RHEA:56836]
Other members. Genes: pqqB (BZK31_01445, A0A1X0NC88), pqqD (BZK31_01455, A0A1X0NCP9), pqqA (BZK31_01440, A0A1X0NDX1)
